Phenylacetate degradation in Paramagnetospirillum marisnigri

Class: Aromatic compound metabolism. Proteins placed by automatic annotation (unreviewed entries).

Member: phenylacetate--CoA ligase (EC 6.2.1.30). Genes: A6A04_09465 (A0A178M5E4), A6A04_06595 (A0A178MD77)
  2-phenylacetate + ATP + CoA = phenylacetyl-CoA + AMP + diphosphate [RHEA:20956]
